Fatty acid beta-oxidation in Olivibacter domesticus

Class: Lipid metabolism. Proteins placed by automatic annotation (unreviewed entries).

Member: 3-hydroxyacyl-CoA dehydrogenase (EC 1.1.1.35). Genes: SAMN05661044_05582 (A0A1H7ZM08)
  a (3S)-3-hydroxyacyl-CoA + NAD(+) = a 3-oxoacyl-CoA + NADH + H(+) [RHEA:22432]
